Responses to stimuli: abiotic stimuli and stresses

Organism: Phaseolus vulgaris
Source: Plant Reactome R-PVU-8932729; GO: response to stimulus (GO:0050896)

Inferred computationally, by protein orthology, from the curated rice pathway; names of forms and residue numbers follow that pathway's proteins.

Sub-pathways:
- Response to cold temperature
- Response to submergence
- Response to Drought
- Flowering under drought stress
- Response to heavy metals
- Response to salinity
- Gravitropism under normal or artificial gravity environments

Participating genes (sub-pathways included) (257): ABCB27, ABCI17, ABF2, ABI5, ADG1, ALS3, APL1, APL4, APX1, AT-HSFA7B, ATC, BBX16, BEH4, BZR1, BZS1, CCD8, CPK13, CSD1, CSD2, D27, DBE1, EIR1, EMB2729, EXPA17, FSD2, FSD3, GPT2, GXM3, HB40, ISA3, KNAT1, LOC137805494, LOC137805968, LOC137806247, LOC137806319, LOC137806781, LOC137807202, LOC137807651, LOC137807703, LOC137807985, LOC137808107, LOC137808740, LOC137808748, LOC137808759, LOC137808821, LOC137810099, LOC137810141, LOC137810276, LOC137810479, LOC137810839, LOC137810955, LOC137811384, LOC137811451, LOC137811551, LOC137811796, LOC137812025, LOC137812176, LOC137812177, LOC137812308, LOC137812376, LOC137812682, LOC137812716, LOC137812790, LOC137812800, LOC137812909, LOC137812928, LOC137813521, LOC137813614, LOC137813954, LOC137814239, LOC137814240, LOC137814294, LOC137814547, LOC137814563, LOC137814565, LOC137814857, LOC137814864, LOC137814874, LOC137814906, LOC137814924, LOC137815010, LOC137815082, LOC137815157, LOC137816131, LOC137816247, LOC137816407, LOC137816433, LOC137816504, LOC137816515, LOC137816552, LOC137816601, LOC137816648, LOC137816664, LOC137816695, LOC137816971, LOC137817037, LOC137818140, LOC137818150, LOC137818486, LOC137818943, LOC137819051, LOC137819292, LOC137819351, LOC137819451, LOC137820243, LOC137820244, LOC137820322, LOC137820677, LOC137820989, LOC137821053, LOC137821165, LOC137821200, LOC137821326, LOC137821334, LOC137821378, LOC137821454, LOC137821542, LOC137821905, LOC137821924, LOC137821994, LOC137822061, LOC137822514, LOC137822634, LOC137822677, LOC137822829, LOC137822918, LOC137823141, LOC137823170, LOC137823322, LOC137823325, LOC137823361, LOC137823424, LOC137823445, LOC137823554, LOC137823788, LOC137824381, LOC137825505, LOC137825507, LOC137825531, LOC137825800, LOC137826196, LOC137826324, LOC137826333, LOC137826499, LOC137826723, LOC137826976, LOC137827004, LOC137827082, LOC137827575, LOC137827861, LOC137828290, LOC137828489, LOC137828555, LOC137828586, LOC137828821, LOC137828876, LOC137829017, LOC137829544, LOC137829758, LOC137829849, LOC137829914, LOC137830030, LOC137830057, LOC137830079, LOC137830121, LOC137830331, LOC137830408, LOC137830566, LOC137830585, LOC137830934, LOC137831195, LOC137831476, LOC137831532, LOC137831714, LOC137831770, LOC137831874, LOC137831890, LOC137831941, LOC137832228, LOC137832249, LOC137832373, LOC137832395, LOC137832442, LOC137832618, LOC137832719, LOC137834576, LOC137834689, LOC137834700, LOC137834906, LOC137835172, LOC137835379, LOC137835576, LOC137835733, LOC137836059, LOC137836074, LOC137836407, LOC137836875, LOC137836907, LOC137836916, LOC137837686, LOC137837736, LOC137838132, LOC137838917, LOC137839129, MAX2, MGT4, MPK16, MPK3, MYB55, NCED4, NIP5;1, OST1, PGM, PHAVU_001G009700g, PHAVU_001G012500g, PHAVU_001G0825000g, PHAVU_001G131700g, PHAVU_002G154000g, PHAVU_003G0315000g, PHAVU_003G040100g, PHAVU_003G045600g, PHAVU_003G176000g, PHAVU_003G212800g, PHAVU_003G241700g, PHAVU_004G046600g, PHAVU_004G096600g, PHAVU_005G021900g, PHAVU_005G124200g, PHAVU_005G147400g, PHAVU_006G025400g, PHAVU_006G170900g, PHAVU_007G1354001g, PHAVU_007G1394000g, PHAVU_007G175900g, PHAVU_007G192900g, PHAVU_008G036600g, PHAVU_008G141600g, PHAVU_008G176300g, PHAVU_009G011000g, PHAVU_009G077300g, PHAVU_009G210900g, PHAVU_009G234000g, PHAVU_011G013900g, PHAVU_011G086000g, PHAVU_011G1818001g, PHAVU_011G211800g, PIN5, PIP2;4, RBOHB, SNRK2.3, SPL9, SS1, SS4, STR18, TOC1, WRKY49, YSL3
Oryza sativa Japonica Group genes: CPK13, CPK5, RBOHE, RBOHF